A KEGG organism pathway
Organism: Apteryx mantelli mantelli (North Island brown kiwi) (Eukaryotes > Animals > Birds > Palaeognathae)
Genes are placed on KEGG's reference pathway by orthology. The organism may not use every step.

Reactions
* (1R,2S)-Naphthalene 1,2-oxide => (1R)-Hydroxy-(2R)-glutathionyl-1,2-dihydronaphthalene. (1R,2S)-Naphthalene 1,2-oxide + Glutathione <=> (1R)-Hydroxy-(2R)-glutathionyl-1,2-dihydronaphthalene (R07002, EC 2.5.1.18). Catalysed by glutathione S-transferase: GSTO1 (106498537), MGST2 (106491946), 106489808, MGST1 (106488381), 106493242, 106493243, 106493249, 106493251, 106493253, 106486241, 106486242, MGST3 (106494009); prostaglandin-H2 D-isomerase / glutathione transferase: HPGDS (106491909); glutathione S-transferase kappa 1: GSTK1 (106497246).
* (1R,2S)-Naphthalene 1,2-oxide => 1,2-Dihydronaphthalene-1,2-diol. (1R,2S)-Naphthalene 1,2-oxide + H2O <=> 1,2-Dihydronaphthalene-1,2-diol (R07013, EC 3.3.2.9). Catalysed by microsomal epoxide hydrolase: EPHX1 (106482713), 106485556.
* (1S,2R)-Naphthalene 1,2-oxide => (1R)-Glutathionyl-(2R)-hydroxy-1,2-dihydronaphthalene. (1S,2R)-Naphthalene 1,2-oxide + Glutathione <=> (1R)-Glutathionyl-(2R)-hydroxy-1,2-dihydronaphthalene (R07003, EC 2.5.1.18). Catalysed by glutathione S-transferase: GSTO1, MGST2, 106489808, MGST1, 106493242, 106493243, 106493249, 106493251, 106493253, 106486241, 106486242, MGST3; prostaglandin-H2 D-isomerase / glutathione transferase: HPGDS; glutathione S-transferase kappa 1: GSTK1.
* (1S,2R)-Naphthalene 1,2-oxide => (1S)-Hydroxy-(2S)-glutathionyl-1,2-dihydronaphthalene. (1S,2R)-Naphthalene 1,2-oxide + Glutathione <=> (1S)-Hydroxy-(2S)-glutathionyl-1,2-dihydronaphthalene (R07004, EC 2.5.1.18). Catalysed by glutathione S-transferase: GSTO1, MGST2, 106489808, MGST1, 106493242, 106493243, 106493249, 106493251, 106493253, 106486241, 106486242, MGST3; prostaglandin-H2 D-isomerase / glutathione transferase: HPGDS; glutathione S-transferase kappa 1: GSTK1.
* (1S,2R)-Naphthalene 1,2-oxide => 1,2-Dihydronaphthalene-1,2-diol. (1S,2R)-Naphthalene 1,2-oxide + H2O <=> 1,2-Dihydronaphthalene-1,2-diol (R07014, EC 3.3.2.9). Catalysed by microsomal epoxide hydrolase: EPHX1, 106485556.
* 1-Nitronaphthalene-7,8-oxide => 1-Nitro-7-hydroxy-8-glutathionyl-7,8-dihydronaphthalene. 1-Nitronaphthalene-7,8-oxide + Glutathione <=> 1-Nitro-7-hydroxy-8-glutathionyl-7,8-dihydronaphthalene (R07023, EC 2.5.1.18). Catalysed by glutathione S-transferase: GSTO1, MGST2, 106489808, MGST1, 106493242, 106493243, 106493249, 106493251, 106493253, 106486241, 106486242, MGST3; prostaglandin-H2 D-isomerase / glutathione transferase: HPGDS; glutathione S-transferase kappa 1: GSTK1.
* 1-Nitronaphthalene-7,8-oxide => 1-Nitro-7-glutathionyl-8-hydroxy-7,8-dihydronaphthalene. 1-Nitronaphthalene-7,8-oxide + Glutathione <=> 1-Nitro-7-glutathionyl-8-hydroxy-7,8-dihydronaphthalene (R07024, EC 2.5.1.18). Catalysed by glutathione S-transferase: GSTO1, MGST2, 106489808, MGST1, 106493242, 106493243, 106493249, 106493251, 106493253, 106486241, 106486242, MGST3; prostaglandin-H2 D-isomerase / glutathione transferase: HPGDS; glutathione S-transferase kappa 1: GSTK1.
* 1-Nitronaphthalene-5,6-oxide => 1-Nitro-5-hydroxy-6-glutathionyl-5,6-dihydronaphthalene. 1-Nitronaphthalene-5,6-oxide + Glutathione <=> 1-Nitro-5-hydroxy-6-glutathionyl-5,6-dihydronaphthalene (R07025, EC 2.5.1.18). Catalysed by glutathione S-transferase: GSTO1, MGST2, 106489808, MGST1, 106493242, 106493243, 106493249, 106493251, 106493253, 106486241, 106486242, MGST3; prostaglandin-H2 D-isomerase / glutathione transferase: HPGDS; glutathione S-transferase kappa 1: GSTK1.
* 1-Nitronaphthalene-5,6-oxide => 1-Nitro-5-glutathionyl-6-hydroxy-5,6-dihydronaphthalene. 1-Nitronaphthalene-5,6-oxide + Glutathione <=> 1-Nitro-5-glutathionyl-6-hydroxy-5,6-dihydronaphthalene (R07026, EC 2.5.1.18). Catalysed by glutathione S-transferase: GSTO1, MGST2, 106489808, MGST1, 106493242, 106493243, 106493249, 106493251, 106493253, 106486241, 106486242, MGST3; prostaglandin-H2 D-isomerase / glutathione transferase: HPGDS; glutathione S-transferase kappa 1: GSTK1.
* 1-Nitronaphthalene-5,6-oxide => 1-Nitro-5,6-dihydroxy-dihydronaphthalene. 1-Nitronaphthalene-5,6-oxide + H2O <=> 1-Nitro-5,6-dihydroxy-dihydronaphthalene (R07027, EC 3.3.2.9). Catalysed by microsomal epoxide hydrolase: EPHX1, 106485556.
* Bromobenzene-3,4-oxide => 3,4-Dihydro-3-hydroxy-4-S-glutathionyl bromobenzene. Bromobenzene-3,4-oxide + Glutathione <=> 3,4-Dihydro-3-hydroxy-4-S-glutathionyl bromobenzene (R07069, EC 2.5.1.18). Catalysed by glutathione S-transferase: GSTO1, MGST2, 106489808, MGST1, 106493242, 106493243, 106493249, 106493251, 106493253, 106486241, 106486242, MGST3; prostaglandin-H2 D-isomerase / glutathione transferase: HPGDS; glutathione S-transferase kappa 1: GSTK1.
* Bromobenzene-3,4-oxide => Bromobenzene-3,4-dihydrodiol. Bromobenzene-3,4-oxide + H2O <=> Bromobenzene-3,4-dihydrodiol (R07071, EC 3.3.2.9). Catalysed by microsomal epoxide hydrolase: EPHX1, 106485556.
* Bromobenzene-2,3-oxide => 2,3-Dihydro-2-S-glutathionyl-3-hydroxy bromobenzene. Bromobenzene-2,3-oxide + Glutathione <=> 2,3-Dihydro-2-S-glutathionyl-3-hydroxy bromobenzene (R07070, EC 2.5.1.18). Catalysed by glutathione S-transferase: GSTO1, MGST2, 106489808, MGST1, 106493242, 106493243, 106493249, 106493251, 106493253, 106486241, 106486242, MGST3; prostaglandin-H2 D-isomerase / glutathione transferase: HPGDS; glutathione S-transferase kappa 1: GSTK1.
* Bromobenzene-2,3-oxide => Bromobenzene-2,3-dihydrodiol. Bromobenzene-2,3-oxide + H2O <=> Bromobenzene-2,3-dihydrodiol (R07072, EC 3.3.2.9). Catalysed by microsomal epoxide hydrolase: EPHX1, 106485556.
* Benzo[a]pyrene => Benzo[a]pyrene-4,5-oxide + Benzo[a]pyrene-9,10-oxide + Benzo[a]pyrene-7,8-oxide. Benzo[a]pyrene + NADPH + Oxygen + H+ <=> Benzo[a]pyrene-9,10-oxide + NADP+ + H2O (R07079, EC 1.14.14.1). Catalysed by cytochrome P450 family 1 subfamily B1: 106485484.
* Benzo[a]pyrene-7,8-oxide => Benzo[a]pyrene-7,8-dihydrodiol. Benzo[a]pyrene-7,8-oxide + H2O <=> Benzo[a]pyrene-7,8-dihydrodiol (R07082, EC 3.3.2.9). Catalysed by microsomal epoxide hydrolase: EPHX1, 106485556.
* Benzo[a]pyrene-7,8-dihydrodiol => 7,8-Dihydro-7-hydroxy-8-S-glutathionyl-benzo[a]pyrene. Benzo[a]pyrene-7,8-dihydrodiol + Glutathione <=> 7,8-Dihydro-7-hydroxy-8-S-glutathionyl-benzo[a]pyrene + H2O (R07084, EC 2.5.1.18). Catalysed by glutathione S-transferase: GSTO1, MGST2, 106489808, MGST1, 106493242, 106493243, 106493249, 106493251, 106493253, 106486241, 106486242, MGST3; prostaglandin-H2 D-isomerase / glutathione transferase: HPGDS; glutathione S-transferase kappa 1: GSTK1.
* Benzo[a]pyrene-7,8-dihydrodiol => Benzo[a]pyrene-7,8-dihydrodiol-9,10-oxide. Benzo[a]pyrene-7,8-dihydrodiol + NADPH + Oxygen + H+ <=> Benzo[a]pyrene-7,8-dihydrodiol-9,10-oxide + NADP+ + H2O (R07085, EC 1.14.14.1). Catalysed by cytochrome P450 family 1 subfamily B1: 106485484.
* 9-Hydroxybenzo[a]pyrene => 9-Hydroxybenzo[a]pyrene-4,5-oxide. 9-Hydroxybenzo[a]pyrene + NADPH + Oxygen + H+ <=> 9-Hydroxybenzo[a]pyrene-4,5-oxide + NADP+ + H2O (R07087, EC 1.14.14.1). Catalysed by cytochrome P450 family 1 subfamily B1: 106485484.
* Benzo[a]pyrene-4,5-oxide => 4,5-Dihydro-4-hydroxy-5-S-glutathionyl-benzo[a]pyrene. Benzo[a]pyrene-4,5-oxide + Glutathione <=> 4,5-Dihydro-4-hydroxy-5-S-glutathionyl-benzo[a]pyrene (R07083, EC 2.5.1.18). Catalysed by glutathione S-transferase: GSTO1, MGST2, 106489808, MGST1, 106493242, 106493243, 106493249, 106493251, 106493253, 106486241, 106486242, MGST3; prostaglandin-H2 D-isomerase / glutathione transferase: HPGDS; glutathione S-transferase kappa 1: GSTK1.
* Benzo[a]pyrene => Benzo[a]pyrene-4,5-oxide + Benzo[a]pyrene-9,10-oxide + Benzo[a]pyrene-7,8-oxide. Benzo[a]pyrene + NADPH + Oxygen + H+ <=> Benzo[a]pyrene-7,8-oxide + NADP+ + H2O (R07080, EC 1.14.14.1). Catalysed by cytochrome P450 family 1 subfamily B1: 106485484.
* Benzo[a]pyrene => Benzo[a]pyrene-4,5-oxide + Benzo[a]pyrene-9,10-oxide + Benzo[a]pyrene-7,8-oxide. Benzo[a]pyrene + NADPH + Oxygen + H+ <=> Benzo[a]pyrene-4,5-oxide + NADP+ + H2O (R07081, EC 1.14.14.1). Catalysed by cytochrome P450 family 1 subfamily B1: 106485484.
* 2,2-Dichloroacetaldehyde => S-(2,2-Dichloro-1-hydroxy)ethyl glutathione. 2,2-Dichloroacetaldehyde + Glutathione <=> S-(2,2-Dichloro-1-hydroxy)ethyl glutathione (R07091, EC 2.5.1.18). Catalysed by glutathione S-transferase: GSTO1, MGST2, 106489808, MGST1, 106493242, 106493243, 106493249, 106493251, 106493253, 106486241, 106486242, MGST3; prostaglandin-H2 D-isomerase / glutathione transferase: HPGDS; glutathione S-transferase kappa 1: GSTK1.
* 1,1-Dichloroethylene epoxide => 2-(S-Glutathionyl)acetyl chloride. 1,1-Dichloroethylene epoxide + Glutathione <=> 2-(S-Glutathionyl)acetyl chloride + Hydrochloric acid (R07092, EC 2.5.1.18). Catalysed by glutathione S-transferase: GSTO1, MGST2, 106489808, MGST1, 106493242, 106493243, 106493249, 106493251, 106493253, 106486241, 106486242, MGST3; prostaglandin-H2 D-isomerase / glutathione transferase: HPGDS; glutathione S-transferase kappa 1: GSTK1.
* 2-(S-Glutathionyl)acetyl chloride => 2-(S-Glutathionyl)acetyl glutathione. 2-(S-Glutathionyl)acetyl chloride + Glutathione <=> 2-(S-Glutathionyl)acetyl glutathione + Hydrochloric acid (R07094, EC 2.5.1.18). Catalysed by glutathione S-transferase: GSTO1, MGST2, 106489808, MGST1, 106493242, 106493243, 106493249, 106493251, 106493253, 106486241, 106486242, MGST3; prostaglandin-H2 D-isomerase / glutathione transferase: HPGDS; glutathione S-transferase kappa 1: GSTK1.
* Chloroacetyl chloride => S-(2-Chloroacetyl)glutathione. Chloroacetyl chloride + Glutathione <=> S-(2-Chloroacetyl)glutathione + Hydrochloric acid (R07093, EC 2.5.1.18). Catalysed by glutathione S-transferase: GSTO1, MGST2, 106489808, MGST1, 106493242, 106493243, 106493249, 106493251, 106493253, 106486241, 106486242, MGST3; prostaglandin-H2 D-isomerase / glutathione transferase: HPGDS; glutathione S-transferase kappa 1: GSTK1.
* Chloral hydrate => Trichloroacetate. Chloral hydrate + NAD+ <=> Trichloroacetate + NADH + H+ (R07104, EC 1.2.1.5). Catalysed by aldehyde dehydrogenase (NAD(P)+): ALDH3B1 (106487924), 106487925, 106487939.
* Chloral hydrate => Trichloroethanol. Chloral hydrate + NADH + H+ <=> Trichloroethanol + NAD+ + H2O (R07105, EC 1.1.1.1). Catalysed by S-(hydroxymethyl)glutathione dehydrogenase / alcohol dehydrogenase: 106491822; alcohol dehydrogenase 1/7: 106491944, 106491945.
* Trichloroethanol <=> Trichloroethanol glucuronide. Trichloroethanol + UDP-glucuronate <=> Trichloroethanol glucuronide + UDP (R07106, EC 2.4.1.17). Catalysed by glucuronosyltransferase: 106489331, 106484351.
* Trichloroethene => S-(1,2-Dichlorovinyl)glutathione. Trichloroethene + Glutathione <=> S-(1,2-Dichlorovinyl)glutathione + Hydrochloric acid (R07100, EC 2.5.1.18). Catalysed by glutathione S-transferase: GSTO1, MGST2, 106489808, MGST1, 106493242, 106493243, 106493249, 106493251, 106493253, 106486241, 106486242, MGST3; prostaglandin-H2 D-isomerase / glutathione transferase: HPGDS; glutathione S-transferase kappa 1: GSTK1.
* 2-Bromoacetaldehyde => S-(Formylmethyl)glutathione. 2-Bromoacetaldehyde + Glutathione <=> S-(Formylmethyl)glutathione + Hydrobromic acid (R07116, EC 2.5.1.18). Catalysed by glutathione S-transferase: GSTO1, MGST2, 106489808, MGST1, 106493242, 106493243, 106493249, 106493251, 106493253, 106486241, 106486242, MGST3; prostaglandin-H2 D-isomerase / glutathione transferase: HPGDS; glutathione S-transferase kappa 1: GSTK1.
* 1,2-Dibromoethane => Glutathione episulfonium ion. 1,2-Dibromoethane + Glutathione + H+ <=> Glutathione episulfonium ion + 2 Hydrobromic acid (R07113, EC 2.5.1.18). Catalysed by glutathione S-transferase: GSTO1, MGST2, 106489808, MGST1, 106493242, 106493243, 106493249, 106493251, 106493253, 106486241, 106486242, MGST3; prostaglandin-H2 D-isomerase / glutathione transferase: HPGDS; glutathione S-transferase kappa 1: GSTK1.
* Aflatoxin B1-exo-8,9-epoxide => Aflatoxin B1exo-8,9-epoxide-GSH. Aflatoxin B1-exo-8,9-epoxide + Glutathione <=> Aflatoxin B1exo-8,9-epoxide-GSH (R09409, EC 2.5.1.18). Catalysed by glutathione S-transferase: GSTO1, MGST2, 106489808, MGST1, 106493242, 106493243, 106493249, 106493251, 106493253, 106486241, 106486242, MGST3; prostaglandin-H2 D-isomerase / glutathione transferase: HPGDS; glutathione S-transferase kappa 1: GSTK1.
* Aflatoxin B1-exo-8,9-epoxide => Aflatoxin B1 diol. Aflatoxin B1-exo-8,9-epoxide + H2O <=> Aflatoxin B1 diol (R09410, EC 3.3.2.9). Catalysed by microsomal epoxide hydrolase: EPHX1, 106485556.
* Aflatoxin B1 dialdehyde <=> 1,2,3,4-Tetrahydro-alpha,7-dihydroxy-beta-(hydroxymethyl)-9-methoxy-3,4-dioxocyclopenta[c][1]benzopyran-6-propanal (R09412). Catalysed by aflatoxin B1 aldehyde reductase: AKR7A2 (106487332).
* 1,2,3,4-Tetrahydro-alpha,7-dihydroxy-beta-(hydroxymethyl)-9-methoxy-3,4-dioxocyclopenta[c][1]benzopyran-6-propanal <=> 6-[2,3-Dihydroxy-1-(hydroxymethyl)propyl]-1,2-dihydro-7-hydroxy-9-methoxy-cyclopenta[c][1]benzopyran-3,4-dione (R09414). Catalysed by aflatoxin B1 aldehyde reductase: AKR7A2.
* Aflatoxin B1 dialdehyde <=> alpha-(1,2-Dihydroxyethyl)-1,2,3,4-tetrahydro-7-hydroxy-9-methoxy-3,4-dioxocyclopenta[c][1]benzopyran-6-acetaldehyde (R09413). Catalysed by aflatoxin B1 aldehyde reductase: AKR7A2.
* alpha-(1,2-Dihydroxyethyl)-1,2,3,4-tetrahydro-7-hydroxy-9-methoxy-3,4-dioxocyclopenta[c][1]benzopyran-6-acetaldehyde <=> 6-[2,3-Dihydroxy-1-(hydroxymethyl)propyl]-1,2-dihydro-7-hydroxy-9-methoxy-cyclopenta[c][1]benzopyran-3,4-dione (R09415). Catalysed by aflatoxin B1 aldehyde reductase: AKR7A2.
* 7,12-Dimethylbenz[a]anthracene => 1a,11b-Dihydro-4,9-dimethylbenz[a]anthra[3,4-b]oxirene. 7,12-Dimethylbenz[a]anthracene + Oxygen + NADPH + H+ <=> 1a,11b-Dihydro-4,9-dimethylbenz[a]anthra[3,4-b]oxirene + H2O + NADP+ (R09416, EC 1.14.14.1). Catalysed by cytochrome P450 family 1 subfamily B1: 106485484.
* 1a,11b-Dihydro-4,9-dimethylbenz[a]anthra[3,4-b]oxirene => trans-3,4-Dihydro-3,4-dihydroxy-7,12-dimethylbenz[a]anthracene. 1a,11b-Dihydro-4,9-dimethylbenz[a]anthra[3,4-b]oxirene + H2O <=> trans-3,4-Dihydro-3,4-dihydroxy-7,12-dimethylbenz[a]anthracene (R09417, EC 3.3.2.9). Catalysed by microsomal epoxide hydrolase: EPHX1, 106485556.
* trans-3,4-Dihydro-3,4-dihydroxy-7,12-dimethylbenz[a]anthracene => (1aalpha,2beta,3alpha,11calpha)-1a,2,3,11c-Tetrahydro-6,11-dimethylbenzo[6,7]phenanthro[3,4-b]oxirene-2,3-diol. trans-3,4-Dihydro-3,4-dihydroxy-7,12-dimethylbenz[a]anthracene + Oxygen + NADPH + H+ <=> (1aalpha,2beta,3alpha,11calpha)-1a,2,3,11c-Tetrahydro-6,11-dimethylbenzo[6,7]phenanthro[3,4-b]oxirene-2,3-diol + H2O + NADP+ (R09418, EC 1.14.14.1). Catalysed by cytochrome P450 family 1 subfamily B1: 106485484.
* 4-(N-Nitrosomethylamino)-1-(3-pyridyl)-1-butanone => 4-(Methylnitrosamino)-1-(3-pyridyl)-1-butanol. 4-(N-Nitrosomethylamino)-1-(3-pyridyl)-1-butanone + NADPH + H+ <=> 4-(Methylnitrosamino)-1-(3-pyridyl)-1-butanol + NADP+ (R09420, EC 1.1.1.146, 1.1.1.184). Catalysed by carbonyl reductase 1: 106494985; corticosteroid 11-beta-dehydrogenase isozyme 1: 106490983, 106490984, 106486285.
* Links 4-(Methylnitrosamino)-1-(3-pyridyl)-1-butanol and 4-(Methylnitrosamino)-1-(3-pyridyl)-1-butanol glucuronide. 4-(Methylnitrosamino)-1-(3-pyridyl)-1-butanol + UDP-glucuronate <=> 4-(Methylnitrosamino)-1-(3-pyridyl)-1-butanol glucuronide + UDP (R09426, EC 2.4.1.17). Catalysed by glucuronosyltransferase: 106489331, 106484351.
* Links 4-(Methylnitrosamino)-1-(3-pyridyl)-1-butanol and NNAL-N-glucuronide. 4-(Methylnitrosamino)-1-(3-pyridyl)-1-butanol + UDP-glucuronate <=> NNAL-N-glucuronide + UDP (R09427, EC 2.4.1.17). Catalysed by glucuronosyltransferase: 106489331, 106484351.
* 7,12-Dimethylbenz[a]anthracene => 7,12-Dimethylbenz[a]anthracene 5,6-oxide. 7,12-Dimethylbenz[a]anthracene + Oxygen + NADPH + H+ <=> 7,12-Dimethylbenz[a]anthracene 5,6-oxide + H2O + NADP+ (R09442, EC 1.14.14.1). Catalysed by cytochrome P450 family 1 subfamily B1: 106485484.
* 7,12-Dimethylbenz[a]anthracene 5,6-oxide => trans-5,6-Dihydro-5,6-dihydroxy-7,12-dimethylbenz[a]anthracene. 7,12-Dimethylbenz[a]anthracene 5,6-oxide + H2O <=> trans-5,6-Dihydro-5,6-dihydroxy-7,12-dimethylbenz[a]anthracene (R09443, EC 3.3.2.9). Catalysed by microsomal epoxide hydrolase: EPHX1, 106485556.

Name of this pathway: Metabolism of xenobiotics by cytochrome P450 - Apteryx mantelli mantelli (North Island brown kiwi)
KEGG pathway aam00980
Class: Metabolism > Xenobiotics biodegradation and metabolism
